One subsystem of EMBL GEMs Marinobacterium rhizophilum DSM 18822, a genome-scale metabolic model of Marinobacterium rhizophilum DSM 18822: 7 reactions and 8 genes.
The model file names no subsystems; reactions are grouped by the subsystem or pathway that their identifiers have in BiGG, VMH, KEGG or MetaCyc, so a group may be only a fragment of its pathway.

1. Isocitrate lyase, EC 4.1.3.1
   Isocitrate -> Glyoxylate + Succinate  (cytosol)
   Genes: WP_020680132.1

2. Malate synthase, EC 2.3.3.9
   Acetyl-CoA + Glyoxylate + H2O -> Coenzyme A + H+ + L-Malate  (cytosol)
   Genes: WP_020680431.1 or WP_020682010.1

3. Malic enzyme (NAD), EC 1.1.1.39
   L-Malate + Nicotinamide adenine dinucleotide -> CO2 + Nicotinamide adenine dinucleotide - reduced + Pyruvate  (cytosol)
   Genes: WP_020681986.1

4. Inorganic diphosphatase, EC 3.6.1.1
   H2O + Diphosphate -> H+ + 2 Phosphate  (cytosol)
   Genes: WP_020681892.1 or WP_020683063.1

5. Inorganic triphosphatase, EC 3.6.1.25
   H2O + Inorganic triphosphate -> H+ + Phosphate + Diphosphate  (cytosol)
   Genes: WP_020681892.1

6. Phosphoenolpyruvate carboxylase, EC 4.1.1.31
   CO2 + H2O + Phosphoenolpyruvate -> H+ + Oxaloacetate + Phosphate  (cytosol)
   Genes: WP_020682214.1

7. Phosphoenolpyruvate carboxykinase, EC 4.1.1.49
   ATP + Oxaloacetate -> ADP + CO2 + Phosphoenolpyruvate  (cytosol)
   Genes: WP_020682425.1

Subsystem: Anaplerotic Reactions